A KEGG organism pathway
Organism: Thalassoglobus polymorphus (Prokaryotes > Bacteria > Planctomycetota > Thalassoglobus)
Projected from a reference pathway through KEGG orthologs, so not all of it need apply to this organism.

Reactions
Geranylgeranyl diphosphate => Prephytoene diphosphate. 2 Geranylgeranyl diphosphate <=> Diphosphate + Prephytoene diphosphate (R02065, EC 2.5.1.32). Catalysed by 15-cis-phytoene synthase: crtB_2 (Mal48_42540).
Prephytoene diphosphate => 15-cis-Phytoene. Prephytoene diphosphate <=> Diphosphate + 15-cis-Phytoene (R04218, EC 2.5.1.32). Catalysed by 15-cis-phytoene synthase: crtB_2.
Prephytoene diphosphate => 15-cis-Phytoene. Prephytoene diphosphate <=> all-trans-Phytoene + Diphosphate (R07270, EC 2.5.1.32). Catalysed by 15-cis-phytoene synthase: crtB_2.

The pathway described above: Carotenoid biosynthesis - Thalassoglobus polymorphus
KEGG pathway tpol00906
Class: Metabolism > Metabolism of terpenoids and polyketides
